Propanoate degradation in Desulfosudis oleivorans Hxd3

Class: Organic acid metabolism. Proteins placed by automatic annotation (unreviewed entries).

Member: aconitate hydratase (EC 4.2.1.3); 2-methylisocitrate dehydratase (EC 4.2.1.99). Genes: Dole_1003 (A8ZWK5)
  citrate = D-threo-isocitrate [RHEA:10336]
  (2S,3R)-3-hydroxybutane-1,2,3-tricarboxylate = 2-methyl-cis-aconitate + H2O [RHEA:17941]
